Protein homeostasis > ubiquitin-proteasome system > ubiquitin-fold protein conjugation > ubiquitin conjugation (ubiquitylation) > ubiquitin-ligase E3 activities > RING-domain E3 ligase activities > E3 ubiquitin ligase (FLY)
Oryza sativa ssp. indica, MapMan bin assignment (PLAZA 5.0)

Identifier: 19.2.2.1.4.3.8
Parent bin: Protein homeostasis > ubiquitin-proteasome system > ubiquitin-fold protein conjugation > ubiquitin conjugation (ubiquitylation) > ubiquitin-ligase E3 activities > RING-domain E3 ligase activities

Genes assigned to this bin (1):
- OsR498G0714374000.01
